Lysine biosynthesis in Halalkalibacter krulwichiae AM31D

Genome GCF_002109385.1 (Bacilli); 11 of 12 orthologous groups present.

- MetL1, Aspartate kinase (COG0527; EC 2.7.2.4): BkAM31D_RS05590 (WP_066153932.1, 456 aa), BkAM31D_RS13245 (WP_066150091.1, 410 aa), BkAM31D_RS16900 (WP_066153288.1, 415 aa)
- Asd, Aspartate-semialdehyde dehydrogenase (COG0136; EC 1.2.1.11): BkAM31D_RS13250 (WP_066150094.1, 346 aa)
- DapA, 4-hydroxy-tetrahydrodipicolinate synthase (COG0329; EC 4.3.3.7): BkAM31D_RS07595 (WP_066152389.1, 288 aa), BkAM31D_RS10545 (WP_066151368.1, 295 aa), BkAM31D_RS13240 (WP_066150088.1, 286 aa)
- DapB, 4-hydroxy-tetrahydrodipicolinate reductase (COG0289; EC 1.17.1.8): BkAM31D_RS10225 (WP_066151799.1, 266 aa)
- DapD, Tetrahydrodipicolinate N-succinyltransferase (COG2171; EC 2.3.1.117): BkAM31D_RS14425 (WP_066150788.1, 240 aa)
- AbgB, N-acetyldiaminopimelate deacetylase (COG1473; EC 3.5.1.47): BkAM31D_RS09600 (WP_066151821.1, 387 aa), BkAM31D_RS10520 (WP_066151377.1, 394 aa), BkAM31D_RS11045 (WP_066151164.1, 470 aa), BkAM31D_RS14415 (WP_066150785.1, 373 aa), BkAM31D_RS17865 (WP_066156252.1, 391 aa), BkAM31D_RS20005 (WP_066156994.1, 372 aa), BkAM31D_RS20315 (WP_066157160.1, 391 aa)
- DapF, Diaminopimelate epimerase (COG0253; EC 5.1.1.7): BkAM31D_RS18225 (WP_218017038.1, 277 aa)
- LysA, Diaminopimelate decarboxylase (COG0019; EC 4.1.1.20): BkAM31D_RS05945 (WP_066154125.1, 439 aa), BkAM31D_RS08420 (WP_066151955.1, 375 aa)
- ARO8, 2-aminoadipate aminotransferase (COG1167; EC 2.6.1.39): BkAM31D_RS03940 (WP_066155969.1, 402 aa), BkAM31D_RS20240 (WP_066157116.1, 479 aa), BkAM31D_RS24435 (WP_066160661.1, 147 aa)
- LysX, LysW-2-aminoadipate ligase (COG0189; EC 6.3.2.43): BkAM31D_RS01650 (WP_066158632.1, 264 aa), BkAM31D_RS14115 (WP_066150549.1, 258 aa), BkAM31D_RS19695 (WP_066158242.1, 509 aa)
- Saccharopine reductase, EC 1.5.1.10 (COG1748): BkAM31D_RS08425 (WP_066151952.1, 410 aa)
Not found in this genome: Lys2b (COG3320)
